MapMan bin: Cell cycle organisation > mitosis and meiosis > meiotic recombination > meiotic initiation > transcription factor (MMD1/DUET)
Species: Oryza sativa ssp. japonica
Database: MapMan bin assignment (PLAZA 5.0)
Identifier: 13.3.5.1.3
Parent bin: Cell cycle organisation > mitosis and meiosis > meiotic recombination > meiotic initiation

Genes assigned to this bin (1):
- LOC4333910 (PHD finger protein MALE MEIOCYTE DEATH 1)
